One subsystem of Gut microbiome atlas model msp_0927, a genome-scale metabolic model of unclassified Erysipelatoclostridium (metagenomic species pangenome msp_0927): 3 reactions.
The model file names no subsystems; reactions are grouped by the subsystem or pathway that their identifiers have in BiGG, VMH, KEGG or MetaCyc, so a group may be only a fragment of its pathway.

1. beta-D-Galactosyl-1,4-beta-D-glucosylceramide galactohydrolase, EC 3.2.1.23
   H2O + LacCer -> beta D-Galactose + Glucocerebroside  (cytosol)

2. Acylneuraminyl hydrolase, EC 3.2.1.18
   H2O + GM4 -> Neu5Ac + Cerebroside  (cytosol)

3. beta-D-Galactosyl-1,4-beta-D-glucosylceramide galactohydrolase, EC 3.2.1.23
   H2O + LacCer -> Galactose + Glucocerebroside  (cytosol)

Subsystem: Sphingolipid metabolism